Bile acid biosynthesis in Xenopus tropicalis

Class: Lipid metabolism. Proteins placed by automatic annotation (unreviewed entries).

Member: cholesterol 7alpha-monooxygenase (EC 1.14.14.23). Genes: cyp7a1 (A0A803J9C9)
  cholesterol + reduced [NADPH--hemoprotein reductase] + O2 = 7alpha-hydroxycholesterol + oxidized [NADPH--hemoprotein reductase] + H2O + H(+) [RHEA:21812]
